phosphatidylglycerol biosynthesis I (plastidic)

Organism: Pseudomonas fluorescens SBW25
Source: PFLU216595Cyc 22.5 (computationally predicted pathway/genome database)

Identifier: PWY4FS-7
Pathway class: Phosphatidylglycerol Biosynthesis
Sub-pathways: CDP-diacylglycerol biosynthesis II
Evidence: computational

Steps:
[CDP-diacylglycerol biosynthesis II]
1. glycerone phosphate + NAD(P)H + H+ => sn-glycerol 3-phosphate + NAD(P)+ (EC 1.1.1.94; GLYC3PDEHYDROGBIOSYN-RXN)
   enzyme: glycerol-3-phosphate dehydrogenase (NAD(P)(+)), encoded by PFLU_RS09055
2. an acyl-[acyl-carrier protein] + sn-glycerol 3-phosphate => a 1-acyl-sn-glycerol 3-phosphate + a soluble [acyl-carrier protein] (EC 2.3.1.15; RXN-10462)
   enzyme: glycerol-3-phosphate 1-O-acyltransferase, encoded by PFLU_RS06200
   enzyme: glycerol-3-phosphate acyltransferase, encoded by PFLU_RS27515
3. an acyl-[acyl-carrier protein] + a 1-acyl-sn-glycerol 3-phosphate => a 1,2-diacyl-sn-glycerol 3-phosphate + a soluble [acyl-carrier protein] (EC 2.3.1.51; 1-ACYLGLYCEROL-3-P-ACYLTRANSFER-RXN)
   enzyme: 1-acyl-sn-glycerol-3-phosphate acyltransferase, encoded by PFLU_RS06865, PFLU_RS00040, PFLU_RS22825, PFLU_RS30075, PFLU_RS02160
4. CTP + a 1,2-diacyl-sn-glycerol 3-phosphate + H+ => a CDP-diacylglycerol + diphosphate (EC 2.7.7.41; CDPDIGLYSYN-RXN)
   enzyme: phosphatidate cytidylyltransferase, encoded by PFLU_RS06300, PFLU_RS30080
5. a CDP-diacylglycerol + sn-glycerol 3-phosphate => CMP + 1-(3-sn-phosphatidyl)-sn-glycerol 3-phosphate + H+ (EC 2.7.8.5; PHOSPHAGLYPSYN-RXN)
   enzyme: CDP-diacylglycerol--glycerol-3-phosphate 3-phosphatidyltransferase, encoded by pgsA (PFLU_RS10775)
6. 1-(3-sn-phosphatidyl)-sn-glycerol 3-phosphate + H2O => an L-1-phosphatidyl-sn-glycerol + phosphate (EC 3.1.3.27; PGPPHOSPHA-RXN)
   no enzyme is linked to this step in the database

Genes (11): PFLU_RS09055, PFLU_RS06200, PFLU_RS27515, PFLU_RS06865, PFLU_RS00040, PFLU_RS22825, PFLU_RS30075, PFLU_RS02160, PFLU_RS06300, PFLU_RS30080, pgsA
